Oxidative phosphorylation in Rhodococcus wratislaviensis NBRC 100605

Class: Energy metabolism. Proteins placed by automatic annotation (unreviewed entries).

Member: cytochrome-c oxidase (EC 7.1.1.9). Genes: ctaD (RW1_010_01710, X0PZP0), ctaD (RW1_097_01530, X0Q4H1)
  4 Fe(II)-[cytochrome c] + O2 + 8 H(+)(in) = 4 Fe(III)-[cytochrome c] + 2 H2O + 4 H(+)(out) [RHEA:11436]
